UMP biosynthesis via salvage pathway in Raphanus sativus

Class: Pyrimidine metabolism. Proteins placed by automatic annotation (unreviewed entries).

Sub-pathway: UMP from uridine
Step 1 of 1: uridine/cytidine kinase (EC 2.7.1.48). Genes: LOC108826262 (A0A6J0L5J3), LOC108842857 (A0A6J0MHK7)
  uridine + ATP = UMP + ADP + H(+) [RHEA:16825]
  cytidine + ATP = CMP + ADP + H(+) [RHEA:24674]
Step 1 of 1: uridine/cytidine kinase (EC 2.7.1.48). Genes: LOC108822292 (A0A6J0KSC3), LOC108848706 (A0A6J0MYW9), LOC108834767 (A0A6J0N2W3)
  cytidine + ATP = CMP + ADP + H(+) [RHEA:24674]
  uridine + ATP = UMP + ADP + H(+) [RHEA:16825]

Not placed at a step:
Other members. Genes: LOC108829734 (A0A6J0LG43), LOC108859278 (A0A6J0NVH6)
